One subsystem of EMBL GEMs Brachybacterium nesterenkovii CIP104813, a genome-scale metabolic model of Brachybacterium nesterenkovii CIP104813: 26 reactions and 35 genes.
The model file names no subsystems; reactions are grouped by the subsystem or pathway that their identifiers have in BiGG, VMH, KEGG or MetaCyc, so a group may be only a fragment of its pathway.

- Ethanol + Nicotinamide adenine dinucleotide phosphate <=> Acetaldehyde + H+ + Nicotinamide adenine dinucleotide phosphate - reduced in the cytosol. Alcohol dehydrogenase (ethanol, NADP) (EC 1.1.1.1, 1.1.1.184, 1.1.1.2), encoded by WP_087102945.1 or WP_087104453.1 or WP_087104528.1.
- D-Glycerate 2-phosphate <=> H2O + Phosphoenolpyruvate in the cytosol. Enolase (EC 4.2.1.11), encoded by WP_087105117.1.
- ADP + H+ + Phosphoenolpyruvate => ATP + Pyruvate in the cytosol. Pyruvate kinase (EC 2.7.1.40), encoded by WP_087101915.1 or WP_087104903.1.
- L-Lactate + Nicotinamide adenine dinucleotide <=> H+ + Nicotinamide adenine dinucleotide - reduced + Pyruvate in the cytosol. L-lactate dehydrogenase (EC 1.1.1.27), encoded by WP_087103849.1.
- Coenzyme A + Nicotinamide adenine dinucleotide + Pyruvate => Acetyl-CoA + CO2 + Nicotinamide adenine dinucleotide - reduced in the cytosol. Pyruvate dehydrogenase (EC 2.3.1.12), encoded by WP_055085869.1 and WP_087101923.1 and WP_087101970.1.
- ATP + H2O + Pyruvate => AMP + 2 H+ + Phosphoenolpyruvate + Phosphate in the cytosol. Phosphoenolpyruvate synthase (EC 2.7.9.2), encoded by WP_087102878.1.
- Beta D glucose 6 phosphate <=> D-Fructose 6-phosphate in the cytosol. Glucose 6 phosphate isomerase (EC 5.3.1.9), no gene assigned.
- ATP + D-Fructose 6-phosphate => ADP + D-Fructose 1,6-bisphosphate + H+ in the cytosol. Phosphofructokinase (EC 2.7.1.11), encoded by WP_087104580.1.
- D-Fructose 1,6-bisphosphate <=> Dihydroxyacetone phosphate + Glyceraldehyde 3-phosphate in the cytosol. Fructose-bisphosphate aldolase (EC 4.1.2.13), encoded by WP_087101765.1.
- Dihydroxyacetone phosphate <=> Glyceraldehyde 3-phosphate in the cytosol. Triose-phosphate isomerase (EC 5.3.1.1), encoded by WP_087104854.1 or WP_087104855.1.
- Glyceraldehyde 3-phosphate + Nicotinamide adenine dinucleotide + Phosphate <=> 3-Phospho-D-glyceroyl phosphate + H+ + Nicotinamide adenine dinucleotide - reduced in the cytosol. Glyceraldehyde-3-phosphate dehydrogenase (EC 1.2.1.59), encoded by WP_087104853.1.
- 3-Phospho-D-glycerate + ATP <=> 3-Phospho-D-glyceroyl phosphate + ADP in the cytosol. Phosphoglycerate kinase (EC 2.7.2.3), encoded by WP_087104854.1.
- D-Fructose 1,6-bisphosphate + H2O => D-Fructose 6-phosphate + Phosphate in the cytosol. Fructose-bisphosphatase (EC 3.1.3.11), encoded by WP_087104581.1 or WP_087104807.1.
- D-Fructose 6-phosphate + Diphosphate => D-Fructose 1,6-bisphosphate + H+ + Phosphate in the cytosol. Phosphofructokinase (ppi-dependent (EC 2.7.1.90), encoded by WP_087104580.1.
- D-Glucose 6-phosphate <=> D-Fructose 6-phosphate in the cytosol. Glucose-6-phosphate isomerase (EC 5.3.1.9), encoded by WP_087103801.1.
- Nicotinamide adenine dinucleotide + Dihydrolipolprotein => H+ + Nicotinamide adenine dinucleotide - reduced + Lipoylprotein in the cytosol. Glycine-cleavage complex (EC 1.8.1.4), encoded by WP_087102014.1.
- GTP + Oxaloacetate => CO2 + GDP + Phosphoenolpyruvate in the cytosol. PEPCK re (EC 4.1.1.32), encoded by WP_087104193.1.
- D-Glycerate 2-phosphate <=> 3-Phospho-D-glycerate in the cytosol. Phosphoglycerate mutase (EC 5.4.2.12), encoded by WP_087102227.1 or WP_087102767.1 or WP_087104270.1 or WP_087104541.1.
- D-Glucose 6-phosphate + H2O => D-Glucose + Phosphate in the cytosol. Glucose-6-phosphate phosphatase (EC 3.1.3.9), encoded by WP_087104982.1.
- ATP + D-Glucose => ADP + D-Glucose 6-phosphate + H+ in the cytosol. Hexokinase (D-glucose:ATP) (EC 2.7.1.2), encoded by WP_087102714.1 or WP_087104221.1 or WP_087104993.1.
- Glycogen => Branching glycogen in the cytosol. 1,4-alpha-glucan branching enzyme (glycogen -> bglycogen) (EC 2.4.1.18), encoded by WP_087104774.1.
- Branching glycogen + Phosphate => D-Glucose 1-phosphate in the cytosol. Glycogen phosphorylase (EC 2.4.1.1), encoded by WP_087104662.1.
- ATP + D-Glucose 1-phosphate + H+ => ADPglucose + Diphosphate in the cytosol. Glucose-1-phosphate adenylyltransferase (EC 2.7.7.27), encoded by WP_087102212.1 or WP_087104898.1.
- ADPglucose => ADP + Glycogen + H+ in the cytosol. Glycogen synthase (ADPGlc) (EC 2.4.1.21), no gene assigned.
- Glycogen + Phosphate => D-Glucose 1-phosphate in the cytosol. Glycogen phosphorylase, encoded by WP_087104662.1 or WP_087104774.1 or WP_087105015.1.
- Branching glycogen => Glycogen in the cytosol. Glycogen debranching enzyme (bglycogen -> glycogen) (EC 2.4.1.18), encoded by WP_087102653.1.

Genes: WP_087102945.1, WP_087104453.1, WP_087104528.1, WP_087105117.1, WP_087101765.1, WP_087104581.1, WP_087104807.1, WP_087104982.1, WP_087104853.1, WP_087102014.1, WP_087104774.1, WP_087104662.1, WP_087105015.1, WP_087102653.1, WP_087102212.1, WP_087104898.1, WP_087102714.1, WP_087104221.1, WP_087104993.1, WP_087103849.1, WP_055085869.1, WP_087101923.1, WP_087101970.1, WP_087104193.1, WP_087104580.1, WP_087103801.1, WP_087104854.1, WP_087102227.1, WP_087102767.1, WP_087104270.1, WP_087104541.1, WP_087102878.1, WP_087101915.1, WP_087104903.1, WP_087104855.1

Subsystem: Glycolysis / Gluconeogenesis